(S)-allantoin degradation in Leucothrix pacifica

Class: Nitrogen metabolism. Proteins placed by automatic annotation (unreviewed entries).

Sub-pathway: (S)-ureidoglycolate from allantoate (aminidohydrolase route)
Step 1 of 1: allantoicase (EC 3.5.3.4). Genes: alc (DKW60_20805, A0A317C1T2), alc (DKW60_09025, A0A317CP08)
  allantoate + H2O = (S)-ureidoglycolate + urea [RHEA:11016]
